Inositol phosphate metabolism - Sphingomonas morindae
KEGG pathway smor00562
Organism: Sphingomonas morindae (Prokaryotes > Bacteria > Alphaproteobacteria > Sphingomonas)
The steps and any description are KEGG's general ones. This genome's genes are matched to them by orthology.
Only part of this genome's gene assignments is listed here.
Class: Metabolism > Carbohydrate metabolism

[Reactions]
  1D-myo-Inositol 3-phosphate => myo-Inositol. 1D-myo-Inositol 3-phosphate + H2O <=> myo-Inositol + Orthophosphate (R01187, EC 3.1.3.25). Catalysed by myo-inositol-1(or 4)-monophosphatase: LHA26_09965, LHA26_10475.
  Inositol 1-phosphate => myo-Inositol. Inositol 1-phosphate + H2O <=> myo-Inositol + Orthophosphate (R01185, EC 3.1.3.25). Catalysed by myo-inositol-1(or 4)-monophosphatase: LHA26_09965, LHA26_10475.
  3-Oxopropanoate => Acetyl-CoA. 3-Oxopropanoate + CoA + NAD+ <=> Acetyl-CoA + CO2 + NADH + H+ (R00705, EC 1.2.1.18, 1.2.1.27). Catalysed by malonate-semialdehyde dehydrogenase (acetylating) / methylmalonate-semialdehyde dehydrogenase: LHA26_10920.
  3-Oxopropanoate => Acetyl-CoA. 3-Oxopropanoate + CoA + NADP+ <=> Acetyl-CoA + CO2 + NADPH + H+ (R00706, EC 1.2.1.18). Catalysed by malonate-semialdehyde dehydrogenase (acetylating) / methylmalonate-semialdehyde dehydrogenase: LHA26_10920.
  Glycerone phosphate => D-Glyceraldehyde 3-phosphate. D-Glyceraldehyde 3-phosphate <=> Glycerone phosphate (R01015, EC 5.3.1.1). Catalysed by triosephosphate isomerase (TIM): tpiA (LHA26_10650).
  myo-Inositol 4-phosphate => myo-Inositol. myo-Inositol 4-phosphate + H2O <=> myo-Inositol + Orthophosphate (R01186, EC 3.1.3.25). Catalysed by myo-inositol-1(or 4)-monophosphatase: LHA26_09965, LHA26_10475.
  D-Glucose 6-phosphate <=> 1D-myo-Inositol 3-phosphate (R07324, EC 5.5.1.4). Catalysed by myo-inositol-1-phosphate synthase: LHA26_05095.
